Pathway: Viral life cycle - HIV-1 - Coregonus clupeaformis (lake whitefish)
KEGG pathway cclu03250
Organism: Coregonus clupeaformis (lake whitefish) (Eukaryotes > Animals > Fishes > other Teleostei)
Genes are placed on KEGG's reference pathway by orthology. The organism may not use every step.
Class: Genetic Information Processing > Information processing in viruses

## Interactions and regulation (reference wiring, genes placed by orthology)
* hgs/121570000 [HGS] binds tsg101a.
* 121533755 [RAN]/121535779 [RAN]/121542356 [RAN] binds xpo1a/xpo1b.
* cdk9 phosphorylates supt4h1 group (supt4h1, 121574463 [SUPT4H1], 121562856 [SUPT5H], 121567439 [SUPT5H]).

## Genes
* furinb (121532212): furin (paired basic amino acid cleaving enzyme) b isoform X1 [K01349; EC 3.4.21.75]
* 121548261: furin-1-like [K01349; EC 3.4.21.75]
* 121558019: furin-1-like [K01349; EC 3.4.21.75]
* 121576850: furin-like [K01349; EC 3.4.21.75]
* 121577037: furin isoform X1 [K01349; EC 3.4.21.75]
* cdk9 (121582030): cyclin-dependent kinase 9 [K02211; EC 2.7.11.22, 2.7.11.23]
* 121541446: peptidyl-prolyl cis-trans isomerase A (cyclophilin A) [K03767; EC 5.2.1.8]
* ppiab (121582119): peptidyl-prolyl cis-trans isomerase A (cyclophilin A) [K03767; EC 5.2.1.8]
* 121570067: C-C chemokine receptor type 5 [K04180]
* 121586243: C-C chemokine receptor type 5-like [K04180]
* 121534725: C-X-C chemokine receptor type 4 [K04189]
* 121536227: C-X-C chemokine receptor type 4-like [K04189]
* 121555914: C-X-C chemokine receptor type 4-like [K04189]
* 121581559: C-X-C chemokine receptor type 4-like [K04189]
* 121547026: E1A/CREB-binding protein [K04498; EC 2.3.1.48]
* 121550901: E1A/CREB-binding protein [K04498; EC 2.3.1.48]
* 121551798: E1A/CREB-binding protein [K04498; EC 2.3.1.48]
* crebbpa (121553833): CREB-binding protein isoform X2 [K04498; EC 2.3.1.48]
* 121568737: E1A/CREB-binding protein [K04498; EC 2.3.1.48]
* 121569037: E1A/CREB-binding protein [K04498; EC 2.3.1.48]
* 121576648: E1A/CREB-binding protein [K04498; EC 2.3.1.48]
* 121570219: histone acetyltransferase KAT2A [K06062; EC 2.3.1.48]
* 121572064: histone acetyltransferase KAT2B isoform X1 [K06062; EC 2.3.1.48]
* 121533755: GTP-binding nuclear protein Ran [K07936]
* 121535779: GTP-binding nuclear protein Ran [K07936]
* 121542356: GTP-binding nuclear protein Ran [K07936]
* 121543934: peptidyl-prolyl cis-trans isomerase NIMA-interacting 1-like [K09578; EC 5.2.1.8]
* pin1 (121554070): peptidyl-prolyl cis-trans isomerase NIMA-interacting 1 isoform X1 [K09578; EC 5.2.1.8]
* map1ab (121532115): microtubule-associated protein 1A [K10429]
* 121541493: microtubule-associated protein 1B-like [K10429]
* 121582062: SWI/SNF-related matrix-associated actin-dependent regulator of chromatin subfamily B member 1-A isoform X1 [K11648]
* 121536923: E3 SUMO-protein ligase RanBP2 isoform X1 [K12172; EC 2.3.2.-]
* 121571721: LOW QUALITY PROTEIN: E3 SUMO-protein ligase RanBP2-like [K12172; EC 2.3.2.-]
* 121571722: LOW QUALITY PROTEIN: E3 SUMO-protein ligase RanBP2-like [K12172; EC 2.3.2.-]
* hgs (121551478): hepatocyte growth factor-regulated tyrosine kinase substrate isoform X1 [K12182]
* 121570000: hepatocyte growth factor-regulated tyrosine kinase substrate isoform X1 [K12182]
* tsg101a (121531987): tumor susceptibility 101a [K12183]
* 121538123: charged multivesicular body protein 4c [K12194]
* 121545469: charged multivesicular body protein 4b [K12194]
* 121575600: charged multivesicular body protein 4b-like [K12194]
* chmp4ba (121578307): charged multivesicular body protein 4b [K12194]
* 121547731: charged multivesicular body protein 6-like [K12195]
* 121551513: charged multivesicular body protein 6-like [K12195]
* 121555384: charged multivesicular body protein 6 [K12195]
* chmp6b (121584311): charged multivesicular body protein 6 [K12195]
* 121533445: vacuolar protein sorting-associated protein 4B-like [K12196]
* 121535294: vacuolar protein sorting-associated protein 4B isoform X1 [K12196]
* 121540277: vacuolar protein sorting-associated protein 4B-like [K12196]
* vps4a (121576703): vacuolar protein sorting-associated protein 4A [K12196]
* 121580985: vacuolar protein sorting-associated protein 4B isoform X1 [K12196]
* 121572262: programmed cell death 6-interacting protein-like isoform X1 [K12200]
* pdcd6ip (121586622): programmed cell death 6-interacting protein isoform X1 [K12200]
* xpo1a (121533170): LOW QUALITY PROTEIN: exportin-1 [K14290]
* xpo1b (121572885): exportin-1 [K14290]
* 121558875: nuclear pore complex protein Nup153 [K14296]
* 121572077: nuclear pore complex protein Nup153 isoform X1 [K14296]
* cpsf6 (121553557): cleavage and polyadenylation specificity factor subunit 6 isoform X1 [K14398]
* 123484714: cleavage and polyadenylation specificity factor subunit 7-like isoform X1 [K14398]
* 121530697: interferon-induced GTP-binding protein Mx2 [K14754]
* mxh (121568407): LOW QUALITY PROTEIN: interferon-induced GTP-binding protein Mx3 [K14754]
* 121574463: transcription elongation factor SPT4 [K15171]
* supt4h1 (121580138): transcription elongation factor SPT4 [K15171]
* 121562856: transcription elongation factor SPT5-like isoform X1 [K15172]
* 121567439: transcription elongation factor SPT5 isoform X1 [K15172]
* 121555184: cyclin-T2 isoform X1 [K15188]
* 121532292: protein bicaudal D homolog 1-like isoform X1 [K18739]
* 121538508: protein bicaudal D homolog 2 isoform X1 [K18739]
* 121538572: protein bicaudal D homolog 2-like isoform X1 [K18739]
* 121543643: protein bicaudal D homolog 1-like isoform X2 [K18739]
* 121545396: protein bicaudal D homolog 2 [K18739]
* 121545659: protein bicaudal D homolog 2 [K18739]
* 121546198: protein bicaudal D homolog 1 isoform X1 [K18739]
* 121575476: protein bicaudal D homolog 2 [K18739]
* bicd1a (121576960): protein bicaudal D homolog 1 isoform X1 [K18739]
* 121578074: protein bicaudal D homolog 2 [K18739]
* 121546099: deoxynucleoside triphosphate triphosphohydrolase SAMHD1 [K22544; EC 3.1.5.-]
* 121580819: PC4 and SFRS1-interacting protein [K25057]
* 121573620: serine incorporator 5-like [K25655]
* 121584943: serine incorporator 5 isoform X1 [K25655]
* serinc3 (121575562): serine incorporator 1 [K25661]
* 121578000: serine incorporator 3 [K25661]
* 121573940: fasciculation and elongation protein zeta-1-like isoform X1 [K25663]
* 121579316: fasciculation and elongation protein zeta-1 isoform X1 [K25663]
* 121543690: myoD family inhibitor domain-containing protein isoform X1 [K27688]
